# Protein homeostasis > ubiquitin-proteasome system > 26S proteasome > 20S core particle > alpha-type components > component alpha type-1

Organism: Schrenkiella parvula
Source: MapMan bin assignment (PLAZA 5.0)

Genes assigned to this bin (1):
- Sp3g24290

Identifier: 19.2.5.1.1.1
Parent bin: Protein homeostasis > ubiquitin-proteasome system > 26S proteasome > 20S core particle > alpha-type components
